Organism: Leclercia adecarboxylata USDA-ARS-USMARC-60222, genome GCF_001518835.1 (Gammaproteobacteria); 3 of 5 orthologous groups of one pathway present.

- DeoD, Purine-nucleoside phosphorylase (COG0813; EC 2.4.2.1): APT61_RS19140 (WP_006174049.1, 239 aa)
- Apt, Adenine/guanine phosphoribosyltransferases (COG0503; EC 2.4.2.7): APT61_RS17135 (WP_000127359.1, 183 aa), APT61_RS17940 (WP_032616685.1, 152 aa)
- HptA, Hypoxanthine-guanine phosphoribosyltransferase (COG0634; EC 2.4.2.8): APT61_RS18430 (WP_059308714.1, 178 aa)
Not found in this genome: XapA (COG0005), Hpt1 (COG2236)

Pathway or system: Purine salvage.
